Gut microbiome atlas model msp_0118: Sphingolipid metabolism
Organism: unclassified Bacteroides (metagenomic species pangenome msp_0118)
7 reactions.
The model file names no subsystems; reactions are grouped by the subsystem or pathway that their identifiers have in BiGG, VMH, KEGG or MetaCyc, so a group may be only a fragment of its pathway.

reaction | equation | compartment | EC | gene rule | PMID
rxn01844: Sphingomyelin cholinephosphohydrolase | H2O + Sphingomyelin → Ceramide + Phosphocholine | cytosol | 3.1.4.12 | - | -
rxn02409: beta-D-Galactosyl-1,4-beta-D-glucosylceramide galactohydrolase | H2O + LacCer → beta D-Galactose + Glucocerebroside | cytosol | 3.2.1.23 | - | -
rxn01089: D-Glucosyl-N-acylsphingosine glucohydrolase | H2O + Glucocerebroside → D-Glucose + Ceramide | cytosol | 3.2.1.45 | - | -
rxn02821: Acylneuraminyl hydrolase | H2O + GM4 → Neu5Ac + Cerebroside | cytosol | 3.2.1.18 | - | -
rxn06798: Sulfatide sulfohydrolase | H2O + Sulfatide → Sulfate + H+ + Cerebroside | cytosol | 3.1.6.1, 3.1.6.8 | - | -
rxn11567: beta-D-Galactosyl-1,4-beta-D-glucosylceramide galactohydrolase | H2O + LacCer → Galactose + Glucocerebroside | cytosol | 3.2.1.23 | - | -
rxn11587: Digalactosylceramide galactohydrolase | H2O + Digalactosylceramide → Galactose + Cerebroside | cytosol | 3.2.1.22 | - | -